Organism: Salvia bowleyana
Source: MapMan bin assignment (PLAZA 5.0)

Genes assigned to this bin (7):
SalBow1G5417, SalBow3G2297, SalBow3G2750, SalBow5G0360, SalBow5G2117, SalBow5G3028, SalBow7G0540

MapMan bin: Carbohydrate metabolism > nucleotide sugar biosynthesis > UDP-L-arabinose biosynthesis > UDP-L-arabinose mutase
Identifier: 3.13.7.3
Parent bin: Carbohydrate metabolism > nucleotide sugar biosynthesis > UDP-L-arabinose biosynthesis
